Glutamate metabolism in Cohnella kolymensis VKM B 2846
Subsystem of EMBL GEMs Cohnella kolymensis VKM B 2846, a genome-scale metabolic model of Cohnella kolymensis VKM B 2846. It holds 5 reactions and 6 genes.
The model file names no subsystems; reactions are grouped by the subsystem or pathway that their identifiers have in BiGG, VMH, KEGG or MetaCyc, so a group may be only a fragment of its pathway.

reaction | equation | compartment | EC | gene rule | PMID
Glutamine synthetase | ATP + L-Glutamate + Ammonium -> ADP + L-Glutamine + H+ + Phosphate | cytosol | 6.3.1.2 | WP_041062986.1 or WP_041065821.1 | -
Glutaminase | L-Glutamine + H2O -> L-Glutamate + Ammonium | cytosol | 6.3.5.5 | WP_041067610.1 | -
Glutamate dehydrogenase  NAD | L-Glutamate + H2O + Nicotinamide adenine dinucleotide -> 2-Oxoglutarate + H+ + Nicotinamide adenine dinucleotide - reduced + Ammonium | cytosol | 1.4.1.4 | WP_041067520.1 | -
Glutamate dehydrogenase (NADP) | L-Glutamate + H2O + Nicotinamide adenine dinucleotide phosphate <-> 2-Oxoglutarate + H+ + Nicotinamide adenine dinucleotide phosphate - reduced + Ammonium | cytosol | 1.4.1.4 | WP_041067520.1 | -
Glutamate synthase (NADPH) | 2-Oxoglutarate + L-Glutamine + H+ + Nicotinamide adenine dinucleotide phosphate - reduced -> 2 L-Glutamate + Nicotinamide adenine dinucleotide phosphate | cytosol | 1.4.1.13 | WP_041061813.1 and WP_041065732.1 | -